Disease: Waisman syndrome
Species: Mus musculus
Database: Rat Genome Database disease ontology annotations
Description: A syndrome characterized by delayed psychomotor development, impaired intellectual development, and early-onset Parkinson disease that has material basis in hemizygous or homozygous mutation in the RAB39B gene on chromosome Xq28.
Identifier: DOID:0111781
Synonyms: basal ganglia disorder with mental retardation; Basal Ganglion Disorder With Mental Retardation; BGMR; early-onset parkinsonism-intellectual disability syndrome; early onset parkinsonism with mental retardation; Laxova Brown Hogan syndrome
Parent terms: is a early-onset Parkinson's disease; is a X-linked recessive disease; is a intellectual disability; is a syndrome; is a basal ganglia disease
Evidence codes: ISO sequence orthology

Genes annotated directly (1):
- Rab39b (RAB39B, member RAS oncogene family): ISO from CTD; ISO from OMIM; ISO from ClinVar PMID:25741868
